# Naphthalene degradation - Agreia sp. COWG
KEGG pathway agx00626
Organism: Agreia sp. COWG (Prokaryotes > Bacteria > Actinomycetota > Agreia)
Genes are placed on KEGG's reference pathway by orthology. The organism may not use every step.
Class: Metabolism > Xenobiotics biodegradation and metabolism

Reactions:
1-Hydroxymethylnaphthalene => 1-Naphthaldehyde. 1-Hydroxymethylnaphthalene + NAD+ <=> 1-Naphthaldehyde + NADH + H+ (R06917, EC 1.1.1.1). Catalysed by alcohol dehydrogenase, propanol-preferring: AGREI_3117.
(2-Naphthyl)methanol => 2-Naphthaldehyde. (2-Naphthyl)methanol + NAD+ <=> 2-Naphthaldehyde + NADH + H+ (R06927, EC 1.1.1.1). Catalysed by alcohol dehydrogenase, propanol-preferring: AGREI_3117.
